Organism: Marchantia polymorpha
Source: MapMan bin assignment (MapMan store resource 538)

Genes assigned to this bin (1):
- mapoly0089s0032

MapMan bin: Cell wall organisation > pectin > rhamnogalacturonan I > modification and degradation > glycosyltransferase (MUCI70)
Identifier: 21.3.2.2.6
Parent bin: Cell wall organisation > pectin > rhamnogalacturonan I > modification and degradation
